Regulon: AALP_AA2G121900 targets
Species: Arabis alpina
Database: PlantRegMap
Method: promoter scan with the factor's binding motif, no further support

Genes with the motif in their promoter (174):
AALP_AA8G094500, AALP_AA6G185500, AALP_AA3G045800, AALP_AA3G197400, AALP_AA8G107400, AALP_AA6G297400, AALP_AA4G176400, AALP_AAs42659U000100, AALP_AA3G144900, AALP_AA3G192200, AALP_AA6G182300, AALP_AA8G308100, AALP_AA8G066600, AALP_AA2G057300, AALP_AAs69293U000100, AALP_AA6G120100, AALP_AA8G031800, AALP_AAs50814U000200, AALP_AA8G302000, AALP_AA8G273700, AALP_AA8G080100, AALP_AA3G038600, AALP_AA7G115300, AALP_AA2G082600, AALP_AA8G028700,
AALP_AA7G032600, AALP_AA3G253000, AALP_AA5G054100, AALP_AA2G130900, AALP_AA4G008400, AALP_AA8G256100, AALP_AA2G243500, AALP_AA2G207400, AALP_AA5G095600, AALP_AA1G210600, AALP_AA2G169300, AALP_AA5G201500, AALP_AA4G056100, AALP_AA5G160900, AALP_AA3G169000, AALP_AA4G184900, AALP_AA6G040000, AALP_AA3G010500, AALP_AA4G191500, AALP_AA2G256000, AALP_AA7G110900, AALP_AA5G245100, AALP_AA8G347300, AALP_AA8G333400, AALP_AA8G023000,
AALP_AA4G156300, AALP_AAs73563U000100, AALP_AA7G105500, AALP_AA8G449100, AALP_AA4G011900, AALP_AA8G019300, AALP_AA8G409200, AALP_AA3G100800, AALP_AA6G333700, AALP_AA5G099900, AALP_AA5G078500, AALP_AA6G247700, AALP_AA3G310800, AALP_AA7G142200, AALP_AA6G055200, AALP_AA4G093100, AALP_AA7G280000, AALP_AAs66840U000100, AALP_AA1G177400, AALP_AA7G213900, AALP_AA5G164900, AALP_AA8G191500, AALP_AA3G111300, AALP_AA8G511100, AALP_AA4G240000,
AALP_AA8G277500, AALP_AA6G243600, AALP_AA1G310900, AALP_AA3G054300, AALP_AA5G018300, AALP_AA3G202300, AALP_AA8G433800, AALP_AA3G363000, AALP_AA8G326600, AALP_AA8G429200, AALP_AA1G015400, AALP_AA5G263200, AALP_AA6G347100, AALP_AA6G276900, AALP_AA5G101600, AALP_AA3G357300, AALP_AA8G247800, AALP_AA2G100700, AALP_AA3G202900, AALP_AA6G154600, AALP_AA3G130100, AALP_AA1G244200, AALP_AA3G074900, AALP_AA2G191100, AALP_AA3G197300,
AALP_AA5G217800, AALP_AA3G290800, AALP_AA7G076700, AALP_AA3G118000, AALP_AA1G099600, AALP_AA3G050400, AALP_AA4G112900, AALP_AA1G140100, AALP_AA7G268200, AALP_AA8G077300, AALP_AA2G130200, AALP_AA8G044600, AALP_AA3G067200, AALP_AA6G058900, AALP_AA3G168100, AALP_AA8G176600, AALP_AA6G247200, AALP_AA2G043500, AALP_AA1G265200, AALP_AA3G298500, AALP_AA2G116800, AALP_AA3G050000, AALP_AA8G330600, AALP_AA5G017200, AALP_AA8G300800,
AALP_AA8G130100, AALP_AA3G137700, AALP_AA1G232300, AALP_AA6G090000, AALP_AA8G326700, AALP_AA8G151700, AALP_AA1G301200, AALP_AA7G009700, AALP_AA2G170000, AALP_AA8G119300, AALP_AA1G335200, AALP_AA4G011200, AALP_AA5G194100, AALP_AA8G212500, AALP_AA2G216800, AALP_AAs47686U000100, AALP_AAs43288U000100, AALP_AA1G015500, AALP_AAs50902U000600, AALP_AA8G078700, AALP_AAs51668U000100, AALP_AA1G068800, AALP_AA2G243100, AALP_AA2G052000, AALP_AA4G185100,
AALP_AAs65069U000100, AALP_AA7G030400, AALP_AA7G013600, AALP_AA1G072900, AALP_AA6G135900, AALP_AA4G041500, AALP_AA2G190700, AALP_AA1G344200, AALP_AA3G338000, AALP_AA6G330500, AALP_AA5G084100, AALP_AA4G086700, AALP_AA8G254400, AALP_AA4G222700, AALP_AA7G057300, AALP_AA4G124200, AALP_AAs61516U000100, AALP_AA3G363100, AALP_AAs44563U000200, AALP_AA3G343700, AALP_AA3G362900, AALP_AA1G234300, AALP_AA5G129500, AALP_AA1G239200
